Organism: Yoonia sediminilitoris. Proteins placed by automatic annotation (unreviewed entries).

Sub-pathway: dUMP from dCTP (dUTP route)
Step 2 of 2: dUTP diphosphatase (EC 3.6.1.23). Genes: dut (C8N45_101152, A0A2T6KPV4)
  dUTP + H2O = dUMP + diphosphate + H(+) [RHEA:10248]

Pathway: dUMP biosynthesis (pyrimidine metabolism) in Yoonia sediminilitoris.
